Organism: Pelagomonas calceolata. Proteins placed by automatic annotation (unreviewed entries).

Member: tRNA carboxymethyluridine synthase (EC 2.3.1.311). Genes: PECAL_2P02580 (A0A7S4E758)
  uridine(34) in tRNA + acetyl-CoA + S-adenosyl-L-methionine + H2O = 5-(carboxymethyl)uridine(34) in tRNA + 5'-deoxyadenosine + L-methionine + CoA + 2 H(+) [RHEA:61020]

Pathway: 5-methoxycarbonylmethyl-2-thiouridine-tRNA biosynthesis (trna modification) in Pelagomonas calceolata.
